A KEGG organism pathway
Organism: Miniphocaeibacter halophilus (Prokaryotes > Bacteria > other Bacillota > Miniphocaeibacter)
The steps and any description are KEGG's general ones. This genome's genes are matched to them by orthology.

Interactions and regulation (reference wiring, genes placed by orthology):
* Key: -> activation, -| inhibition, => induced expression, =| repressed expression, --- binding, -+- dissociation, ..> indirect effect, -/- lost interaction, ... state change.
* beta-Lactam antibiotics -| JFY71_09385 [mrcA]; JFY71_07425 [mrdA]
* beta-Lactam antibiotics -> JFY71_05700 [oppA] group (JFY71_05700 [oppA], JFY71_05705 [oppB], JFY71_05715 [oppD], JFY71_05720 [oppF]) (indirect effect)
* beta-Lactam antibiotics -> JFY71_04385 [blaR1]
* JFY71_04385 [blaR1] -| JFY71_04390 [blaI]

Genes:
* JFY71_05700: peptide ABC transporter substrate-binding protein [K15580]
* JFY71_05705: ABC transporter permease [K15581]
* JFY71_05715: ABC transporter ATP-binding protein [K15583]
* JFY71_05720: ATP-binding cassette domain-containing protein [K10823]
* JFY71_04385: hypothetical protein [K02172]
* JFY71_04390: BlaI/MecI/CopY family transcriptional regulator [K02171]
* JFY71_09385: transglycosylase domain-containing protein [K05366; EC 2.4.99.28, 3.4.16.4]
* JFY71_07425: hypothetical protein [K05515; EC 3.4.16.4]

This pathway is beta-Lactam resistance - Miniphocaeibacter halophilus.
KEGG pathway mhap01501
Class: Human Diseases > Drug resistance: antimicrobial
